Regulon: AALP_AA3G103000 targets
Species: Arabis alpina
Database: PlantRegMap
Method: promoter scan with the factor's binding motif, no further support

Genes with the motif in their promoter (509):
AALP_AA1G002200 AALP_AA1G003100 AALP_AA1G007700 AALP_AA1G009700 AALP_AA1G013500 AALP_AA1G024200 AALP_AA1G026500 AALP_AA1G026700 AALP_AA1G030800 AALP_AA1G030900 AALP_AA1G039400 AALP_AA1G048200 AALP_AA1G049300 AALP_AA1G049700 AALP_AA1G055500 AALP_AA1G061900 AALP_AA1G065100 AALP_AA1G071100 AALP_AA1G071700 AALP_AA1G071800 AALP_AA1G088100 AALP_AA1G105300 AALP_AA1G105700 AALP_AA1G108300 AALP_AA1G117200
AALP_AA1G120100 AALP_AA1G124200 AALP_AA1G142900 AALP_AA1G146700 AALP_AA1G146800 AALP_AA1G148900 AALP_AA1G150800 AALP_AA1G160200 AALP_AA1G170600 AALP_AA1G188900 AALP_AA1G189600 AALP_AA1G190300 AALP_AA1G211400 AALP_AA1G222500 AALP_AA1G225200 AALP_AA1G237000 AALP_AA1G260500 AALP_AA1G267100 AALP_AA1G271900 AALP_AA1G272000 AALP_AA1G276400 AALP_AA1G281600 AALP_AA1G285300 AALP_AA1G286600 AALP_AA1G286700
AALP_AA1G289100 AALP_AA1G289700 AALP_AA1G292600 AALP_AA1G318300 AALP_AA1G326900 AALP_AA1G331300 AALP_AA1G336000 AALP_AA1G338600 AALP_AA1G343800 AALP_AA2G000700 AALP_AA2G007300 AALP_AA2G007400 AALP_AA2G012000 AALP_AA2G013600 AALP_AA2G018100 AALP_AA2G018500 AALP_AA2G018900 AALP_AA2G023900 AALP_AA2G027100 AALP_AA2G056700 AALP_AA2G063100 AALP_AA2G068100 AALP_AA2G073200 AALP_AA2G075500 AALP_AA2G076300
AALP_AA2G085200 AALP_AA2G085600 AALP_AA2G092300 AALP_AA2G098300 AALP_AA2G098800 AALP_AA2G103600 AALP_AA2G106700 AALP_AA2G106800 AALP_AA2G107600 AALP_AA2G114300 AALP_AA2G117200 AALP_AA2G124700 AALP_AA2G126100 AALP_AA2G130800 AALP_AA2G133100 AALP_AA2G136000 AALP_AA2G157600 AALP_AA2G164200 AALP_AA2G168400 AALP_AA2G174300 AALP_AA2G182100 AALP_AA2G184500 AALP_AA2G184600 AALP_AA2G188100 AALP_AA2G197400
AALP_AA2G201200 AALP_AA2G204600 AALP_AA2G208800 AALP_AA2G209000 AALP_AA2G213600 AALP_AA2G214400 AALP_AA2G219400 AALP_AA2G224900 AALP_AA2G234000 AALP_AA2G242700 AALP_AA2G245300 AALP_AA2G248200 AALP_AA3G003000 AALP_AA3G006900 AALP_AA3G008900 AALP_AA3G014200 AALP_AA3G019800 AALP_AA3G026900 AALP_AA3G027200 AALP_AA3G030100 AALP_AA3G032300 AALP_AA3G036400 AALP_AA3G048500 AALP_AA3G052600 AALP_AA3G060100
AALP_AA3G064800 AALP_AA3G064900 AALP_AA3G068800 AALP_AA3G069300 AALP_AA3G070900 AALP_AA3G073300 AALP_AA3G073400 AALP_AA3G088000 AALP_AA3G090000 AALP_AA3G091000 AALP_AA3G100200 AALP_AA3G102900 AALP_AA3G104500 AALP_AA3G117800 AALP_AA3G122300 AALP_AA3G134900 AALP_AA3G153900 AALP_AA3G154100 AALP_AA3G160500 AALP_AA3G174100 AALP_AA3G183100 AALP_AA3G188300 AALP_AA3G188500 AALP_AA3G193100 AALP_AA3G210100
AALP_AA3G218200 AALP_AA3G228700 AALP_AA3G232900 AALP_AA3G233000 AALP_AA3G235900 AALP_AA3G247100 AALP_AA3G251500 AALP_AA3G257800 AALP_AA3G262300 AALP_AA3G270500 AALP_AA3G284000 AALP_AA3G284300 AALP_AA3G286700 AALP_AA3G288500 AALP_AA3G292300 AALP_AA3G292700 AALP_AA3G297000 AALP_AA3G301900 AALP_AA3G302900 AALP_AA3G304400 AALP_AA3G312500 AALP_AA3G314800 AALP_AA3G316900 AALP_AA3G340600 AALP_AA3G343600
AALP_AA3G346800 AALP_AA3G357700 AALP_AA3G357900 AALP_AA3G364300 AALP_AA3G365000 AALP_AA3G372200 AALP_AA3G374100 AALP_AA4G005800 AALP_AA4G006100 AALP_AA4G010300 AALP_AA4G015200 AALP_AA4G018800 AALP_AA4G038900 AALP_AA4G044000 AALP_AA4G044100 AALP_AA4G044400 AALP_AA4G045200 AALP_AA4G048900 AALP_AA4G055200 AALP_AA4G063100 AALP_AA4G072000 AALP_AA4G077200 AALP_AA4G085400 AALP_AA4G097900 AALP_AA4G103900
AALP_AA4G104600 AALP_AA4G109500 AALP_AA4G109600 AALP_AA4G117100 AALP_AA4G117600 AALP_AA4G119000 AALP_AA4G119900 AALP_AA4G123000 AALP_AA4G131900 AALP_AA4G135000 AALP_AA4G135400 AALP_AA4G138200 AALP_AA4G152000 AALP_AA4G157100 AALP_AA4G163300 AALP_AA4G169400 AALP_AA4G178900 AALP_AA4G179500 AALP_AA4G182000 AALP_AA4G186000 AALP_AA4G190100 AALP_AA4G193800 AALP_AA4G195700 AALP_AA4G205700 AALP_AA4G213400
AALP_AA4G213500 AALP_AA4G219500 AALP_AA4G229400 AALP_AA4G231500 AALP_AA4G236600 AALP_AA4G239400 AALP_AA4G240600 AALP_AA4G252300 AALP_AA4G253800 AALP_AA4G257600 AALP_AA4G262700 AALP_AA4G262800 AALP_AA4G265200 AALP_AA4G265300 AALP_AA5G003600 AALP_AA5G011600 AALP_AA5G011700 AALP_AA5G013000 AALP_AA5G016700 AALP_AA5G020400 AALP_AA5G022100 AALP_AA5G031200 AALP_AA5G041600 AALP_AA5G042900 AALP_AA5G047700
AALP_AA5G049500 AALP_AA5G051600 AALP_AA5G060600 AALP_AA5G062500 AALP_AA5G063800 AALP_AA5G067000 AALP_AA5G067600 AALP_AA5G069600 AALP_AA5G079000 AALP_AA5G087500 AALP_AA5G092900 AALP_AA5G104300 AALP_AA5G118200 AALP_AA5G132200 AALP_AA5G143700 AALP_AA5G162900 AALP_AA5G175000 AALP_AA5G176200 AALP_AA5G183700 AALP_AA5G193900 AALP_AA5G201700 AALP_AA5G209700 AALP_AA5G216600 AALP_AA5G220900 AALP_AA5G223800
AALP_AA5G224900 AALP_AA5G227700 AALP_AA5G228500 AALP_AA5G234100 AALP_AA5G268100 AALP_AA5G270400 AALP_AA5G270900 AALP_AA5G272100 AALP_AA5G272700 AALP_AA5G275400 AALP_AA5G277000 AALP_AA5G286200 AALP_AA5G286300 AALP_AA5G289300 AALP_AA6G013400 AALP_AA6G014500 AALP_AA6G014800 AALP_AA6G021400 AALP_AA6G022100 AALP_AA6G033900 AALP_AA6G039700 AALP_AA6G045100 AALP_AA6G050600 AALP_AA6G054100 AALP_AA6G059500
AALP_AA6G064900 AALP_AA6G076200 AALP_AA6G083200 AALP_AA6G083700 AALP_AA6G085700 AALP_AA6G087700 AALP_AA6G107600 AALP_AA6G112400 AALP_AA6G119600 AALP_AA6G133400 AALP_AA6G148200 AALP_AA6G148300 AALP_AA6G149100 AALP_AA6G153200 AALP_AA6G164400 AALP_AA6G170700 AALP_AA6G177200 AALP_AA6G185200 AALP_AA6G201800 AALP_AA6G216300 AALP_AA6G218500 AALP_AA6G228700 AALP_AA6G228800 AALP_AA6G235600 AALP_AA6G243100
AALP_AA6G255200 AALP_AA6G261800 AALP_AA6G262400 AALP_AA6G262800 AALP_AA6G265400 AALP_AA6G278000 AALP_AA6G280600 AALP_AA6G284500 AALP_AA6G297900 AALP_AA6G299100 AALP_AA6G300900 AALP_AA6G307000 AALP_AA6G312300 AALP_AA6G324900 AALP_AA6G342300 AALP_AA6G348800 AALP_AA6G357500 AALP_AA7G010000 AALP_AA7G011200 AALP_AA7G016200 AALP_AA7G018600 AALP_AA7G035600 AALP_AA7G047300 AALP_AA7G048000 AALP_AA7G049300
AALP_AA7G054400 AALP_AA7G065000 AALP_AA7G067900 AALP_AA7G070800 AALP_AA7G074700 AALP_AA7G081300 AALP_AA7G082000 AALP_AA7G090200 AALP_AA7G090600 AALP_AA7G091300 AALP_AA7G091700 AALP_AA7G110600 AALP_AA7G114600 AALP_AA7G118300 AALP_AA7G137500 AALP_AA7G150600 AALP_AA7G151400 AALP_AA7G151800 AALP_AA7G153400 AALP_AA7G163300 AALP_AA7G169000 AALP_AA7G181700 AALP_AA7G192900 AALP_AA7G198400 AALP_AA7G210400
AALP_AA7G219000 AALP_AA7G219800 AALP_AA7G221100 AALP_AA7G230200 AALP_AA7G236900 AALP_AA7G246700 AALP_AA7G249700 AALP_AA7G251000 AALP_AA7G262200 AALP_AA7G280000 AALP_AA8G000800 AALP_AA8G001600 AALP_AA8G002600 AALP_AA8G003400 AALP_AA8G015600 AALP_AA8G015700 AALP_AA8G023600 AALP_AA8G024400 AALP_AA8G028100 AALP_AA8G035000 AALP_AA8G046700 AALP_AA8G047600 AALP_AA8G053300 AALP_AA8G058900 AALP_AA8G063600
AALP_AA8G067600 AALP_AA8G069900 AALP_AA8G070800 AALP_AA8G076000 AALP_AA8G083300 AALP_AA8G089400 AALP_AA8G091500 AALP_AA8G100200 AALP_AA8G108800 AALP_AA8G109500 AALP_AA8G112200 AALP_AA8G112600 AALP_AA8G115900 AALP_AA8G116800 AALP_AA8G119500 AALP_AA8G129300 AALP_AA8G152200 AALP_AA8G155200 AALP_AA8G164500 AALP_AA8G183100 AALP_AA8G186700 AALP_AA8G196400 AALP_AA8G212200 AALP_AA8G214200 AALP_AA8G215000
AALP_AA8G229100 AALP_AA8G232800 AALP_AA8G235100 AALP_AA8G242500 AALP_AA8G253900 AALP_AA8G257300 AALP_AA8G265100 AALP_AA8G271800 AALP_AA8G271900 AALP_AA8G291900 AALP_AA8G297300 AALP_AA8G302100 AALP_AA8G312800 AALP_AA8G321200 AALP_AA8G324500 AALP_AA8G325700 AALP_AA8G327400 AALP_AA8G328800 AALP_AA8G333700 AALP_AA8G345100 AALP_AA8G376300 AALP_AA8G378500 AALP_AA8G378600 AALP_AA8G384400 AALP_AA8G387300
AALP_AA8G388800 AALP_AA8G398600 AALP_AA8G399100 AALP_AA8G401600 AALP_AA8G418500 AALP_AA8G425400 AALP_AA8G427500 AALP_AA8G442700 AALP_AA8G442800 AALP_AA8G454200 AALP_AA8G457000 AALP_AA8G464900 AALP_AA8G465300 AALP_AA8G465900 AALP_AA8G477300 AALP_AA8G477400 AALP_AA8G479700 AALP_AA8G480800 AALP_AA8G488000 AALP_AA8G490700 AALP_AA8G494700 AALP_AA8G508200 AALP_AA8G508600 AALP_AA8G512000 AALP_AA8G515400
AALP_AAs39002U000200 AALP_AAs39140U000300 AALP_AAs39140U000400 AALP_AAs39140U000500 AALP_AAs41313U000200 AALP_AAs42539U000100 AALP_AAs45060U000300 AALP_AAs45078U000800 AALP_AAs46504U000100 AALP_AAs46848U000100 AALP_AAs48221U000100 AALP_AAs49758U000300 AALP_AAs49824U000200 AALP_AAs50029U000400 AALP_AAs50735U001000 AALP_AAs57232U000100 AALP_AAs59458U000200 AALP_AAs60093U000100 AALP_AAs60351U000100 AALP_AAs61937U000100 AALP_AAs62413U000100 AALP_AAs63080U000100 AALP_AAs63099U000100 AALP_AAs65178U000600 AALP_AAs66174U000100
AALP_AAs66747U002400 AALP_AAs66918U000500 AALP_AAs67434U000100 AALP_AAs67434U000200 AALP_AAs72137U000100 AALP_AAs74096U000200 AALP_AAs74839U000500 AALP_AAs74839U000600 PSD2
